Organism: Mycobacteroides abscessus ATCC 19977. Proteins placed by automatic annotation (unreviewed entries).

Sub-pathway: AMP from IMP
Step 2 of 2: adenylosuccinate lyase (EC 4.3.2.2). Genes: MAB_0687 (B1MHW2)
  (2S)-2-[5-amino-1-(5-phospho-beta-D-ribosyl)imidazole-4-carboxamido]succinate = 5-amino-1-(5-phospho-beta-D-ribosyl)imidazole-4-carboxamide + fumarate [RHEA:23920]
  N(6)-(1,2-dicarboxyethyl)-AMP = fumarate + AMP [RHEA:16853]

Pathway: AMP biosynthesis via de novo pathway (purine metabolism) in Mycobacteroides abscessus ATCC 19977.
